MapMan bin: RNA biosynthesis > RNA polymerase II-dependent transcription > RNA polymerase-II assembly and nuclear import > nuclear import factor (GPN3)
Species: Sorghum bicolor
Database: MapMan bin assignment (PLAZA 5.0)
Identifier: 15.3.1.5
Parent bin: RNA biosynthesis > RNA polymerase II-dependent transcription > RNA polymerase-II assembly and nuclear import

Genes assigned to this bin (1):
- LOC8062903 (GPN-loop GTPase 3)
